Metabolic network rhea_SCHMA of Schistosoma mansoni (Blood fluke): one group of reactions.

- lipoyl synthase: 2 oxidized [2Fe-2S]-[ferredoxin] + [[Fe-S] cluster scaffold protein carrying a second [4Fe-4S](2+) cluster] + N(6)-octanoyl-L-lysyl-[protein] + 2 S-adenosyl-L-methionine <=> 2 reduced [2Fe-2S]-[ferredoxin] + N(6)-[(R)-dihydrolipoyl]-L-lysyl-[protein] + [[Fe-S] cluster scaffold protein] + 2 5'-deoxyadenosine + 2 hydrogen sulfide + 4 Fe(3+) + 2 L-methionine [generic compartment 1]. Genes: Smp_010100

Group: Transferases: transferring sulfur-containing groups (EC 2.8)
